A KEGG organism pathway
Organism: Candidatus Kaistella beijingensis (Prokaryotes > Bacteria > Bacteroidota > Kaistella)
The steps and any description are KEGG's general ones. This genome's genes are matched to them by orthology.

## Reactions
- L-Serine => O-Acetyl-L-serine. L-Serine + Acetyl-CoA <=> O-Acetyl-L-serine + CoA (R00586, EC 2.3.1.30). Catalysed by serine O-acetyltransferase: J4771_07855.
- 3'-Phosphoadenylyl sulfate => Adenylyl sulfate. 3'-Phosphoadenylyl sulfate + H2O <=> Adenylyl sulfate + Orthophosphate (R00508, EC 3.1.3.7). Catalysed by bifunctional oligoribonuclease and PAP phosphatase NrnA: J4771_11690.
- O-Succinyl-L-homoserine + Hydrogen sulfide => Succinate + L-Homocysteine. O-Succinyl-L-homoserine + Hydrogen sulfide <=> L-Homocysteine + Succinate (R01288, EC 2.5.1.-). Catalysed by O-succinylhomoserine sulfhydrylase: J4771_07615.
- Hydrogen sulfide => Polysulfide. n Hydrogen sulfide + n Quinone <=> Polysulfide + n Hydroquinone (R10152, EC 1.8.5.4). Catalysed by sulfide:quinone oxidoreductase: J4771_03160, J4771_03215.
- Thiosulfate => Sulfite. Thiosulfate + Cyanide ion <=> Sulfite + Thiocyanate (R01931, EC 2.8.1.1). Catalysed by thiosulfate/3-mercaptopyruvate sulfurtransferase: J4771_07950; thiosulfate sulfurtransferase: J4771_03080, J4771_03230, J4771_03915, J4771_08455.

Name of this pathway: Sulfur metabolism - Candidatus Kaistella beijingensis
KEGG pathway kbe00920
Class: Metabolism > Energy metabolism

Sulfur is an essential element for life and the metabolism of organic sulfur compounds plays an important role in the global sulfur cycle. Sulfur occurs in various oxidation states ranging from +6 in sulfate to -2 in sulfide (H2S). Sulfate reduction can occur in both an energy consuming assimilatory pathway and an energy producing dissimilatory pathway. The assimilatory pathway, which is found in a wide range of organisms, produces reduced sulfur compounds for the biosynthesis of S-containing amino acids and does not lead to direct excretion of sulfide. In the dissimilatory pathway, which is restricted to obligatory anaerobic bacterial and archaeal lineages, sulfate (or sulfur) is the terminal electron acceptor of the respiratory chain producing large quantities of inorganic sulfide. Both pathways start from the activation of sulfate by reaction with ATP to form adenylyl sulfate (APS). In the assimilatory pathway APS is converted to 3'-phosphoadenylyl sulfate (PAPS) and then reduced to sulfite, and sulfite is further reduced to sulfide by the assimilatory sulfite reductase. In the dissimilatory pathway APS is directly reduced to sulfite, and sulfite is further reduced to sulfide by the dissimilatory sulfite reductase. The capacity for oxidation of sulfur is quite widespread among bacteria and archaea, comprising phototrophs and chemolithoautotrophs. The SOX (sulfur-oxidation) system is a well-known sulfur oxidation pathway and is found in both photosynthetic and non-photosynthetic sulfur-oxidizing bacteria. Green sulfur bacteria and purple sulfur bacteria carry out anoxygenic photosynthesis with reduced sulfur compounds such as sulfide and elemental sulfur, as well as thiosulfate (in some species with the SOX system), as the electron donor for photoautotrophic growth. In some chemolithoautotrophic sulfur oxidizers (such as Thiobacillus denitrificans), it has been suggested that dissimilatory sulfur reduction enzymes operate in the reverse direction, forming a sulfur oxidation pathway from sulfite to APS and then to sulfate.
